Pathway: Cobalamin transport and metabolism - Caloenas nicobarica (Nicobar pigeon)
KEGG pathway cnic04980
Organism: Caloenas nicobarica (Nicobar pigeon) (Eukaryotes > Animals > Birds > other Neoaves)
Projected from a reference pathway through KEGG orthologs, so not all of it need apply to this organism.
Only part of this genome's gene assignments is listed here.
Class: Organismal Systems > Digestive system

## Interactions and regulation (reference wiring, genes placed by orthology)
  Key: -> activation, -| inhibition, => induced expression, =| repressed expression, --- binding, -+- dissociation, ..> indirect effect, -/- lost interaction, ... state change.
  ZNF143/ZNF76 --- 135999638 [HCFC1]
  ZNF143/ZNF76 is linked to THAP11 (relation type not given)
  135999638 [HCFC1] => MMACHC
  MMAB -> Cob(II)alamin (binding/association)
  Cobamide coenzyme -> MMUT
  Cobamide coenzyme --- MMAA
  MMAA --- MMUT
  CBLIF/135989835 [CBLIF] --- Cyanocobalamin/Methylcobalamin/Cobamide coenzyme
  TCN2 --- Cyanocobalamin/Methylcobalamin/Cobamide coenzyme
  TCN2 -+- Cyanocobalamin/Methylcobalamin/Cobamide coenzyme
  Hydroxocobalamin/Cyanocobalamin/Methylcobalamin -> MMACHC (binding/association)
  Cob(II)alamin --- MMADHC
  Cob(II)alamin -> MMADHC (binding/association)
  MMADHC ... Cob(II)alamin

## Genes
  MTR (135987403): 5-methyltetrahydrofolate--homocysteine methyltransferase [K00548; EC 2.1.1.13]
  MMAB (135995256): cob(I)alamin adenosyltransferase [K00798; EC 2.5.1.17]
  MMUT (135987304): methylmalonyl-CoA mutase [K01847; EC 5.4.99.2]
  ABCD4 (135989902): ATP-binding cassette, subfamily D (ALD), member 4 [K05678; EC 7.6.2.8]
  MMAA (135988332): GTPase [K07588; EC 3.6.5.-]
  PRDX1 (136001766): peroxiredoxin 1 [K13279; EC 1.11.1.24]
  CBLIF (135989414): gastric intrinsic factor [K14615]
  135989835: gastric intrinsic factor [K14615]
  LMBRD1 (135987134): LMBR1 domain-containing protein 1 [K14617]
  MMACHC (136001939): cyanocobalamin reductase (cyanide-eliminating) / alkylcobalamin dealkylase [K14618; EC 1.16.1.6, 2.5.1.151]
  TCN2 (135995212): transcobalamin-2 [K14619]
  135999638: host cell factor 1 [K14966]
  ZNF143 (135989060): zinc finger protein 143/76 [K20828]
  ZNF76 (135997241): zinc finger protein 143/76 [K20828]
  THAP11 (135991954): THAP domain-containing protein 11 [K23211]
  MMADHC (135990530): cobalamin trafficking protein CblD [K26006]
